Organism: Casuarius casuarius. Proteins placed by automatic annotation (unreviewed entries).

Other members. Genes: Pts (CASCAS_R08360, A0A7K8NQ86)

Pathway: tetrahydrobiopterin biosynthesis (cofactor biosynthesis) in Casuarius casuarius.
